Organism: Streptomyces violaceusniger. Proteins placed by automatic annotation (unreviewed entries).

Sub-pathway: D-alanine from L-alanine
Step 1 of 1: alanine racemase (EC 5.1.1.1). Genes: alr (SVIO_063550, A0A4D4L3P2)
  L-alanine = D-alanine [RHEA:20249]

Pathway: D-alanine biosynthesis (amino-acid biosynthesis) in Streptomyces violaceusniger.
